One subsystem of EMBL GEMs Roseivivax halotolerans JCM 10271, a genome-scale metabolic model of Roseivivax halotolerans JCM 10271: 12 reactions and 13 genes.
The model file names no subsystems; reactions are grouped by the subsystem or pathway that their identifiers have in BiGG, VMH, KEGG or MetaCyc, so a group may be only a fragment of its pathway.

1. Allantoate amidinohydrolase  reversible, EC 3.5.3.4
   Allantoate + H2O <=> (-)-Ureidoglycolate + Urea  (cytosol)

2. N-Formyl-L-glutamate amidohydrolase, EC 3.5.1.68
   H2O + N-Formyl-L-glutamate => Formate + L-Glutamate + 2 H+  (cytosol)
   Genes: WP_093008986.1

3. Histidinol-phosphate transaminase, EC 2.6.1.9
   L-Glutamate + 3-(Imidazol-4-yl)-2-oxopropyl phosphate => 2-Oxoglutarate + L-Histidinol phosphate  (cytosol)
   Genes: WP_093009065.1

4. Histidinol-phosphatase, EC 3.1.3.15
   H2O + L-Histidinol phosphate => L-Histidinol + Phosphate  (cytosol)
   Genes: WP_093016039.1

5. Histidinol dehydrogenase, EC 1.1.1.23
   H2O + L-Histidinol + 2 Nicotinamide adenine dinucleotide => 3 H+ + L-Histidine + 2 Nicotinamide adenine dinucleotide - reduced  (cytosol)
   Genes: WP_093013430.1

6. Phosphoribosylpyrophosphate synthetase, EC 2.7.6.1
   ATP + Alpha-D-Ribose 5-phosphate <=> AMP + H+ + 5-Phospho-alpha-D-ribose 1-diphosphate  (cytosol)
   Genes: WP_093011496.1

7. ATP phosphoribosyltransferase, EC 2.4.2.17
   ATP + 5-Phospho-alpha-D-ribose 1-diphosphate => Diphosphate + 1-(5-Phosphoribosyl)-ATP  (cytosol)
   Genes: WP_093011752.1

8. Phosphoribosyl-ATP pyrophosphatase, EC 3.6.1.31
   H2O + 1-(5-Phosphoribosyl)-ATP => H+ + Diphosphate + 1-(5-Phosphoribosyl)-AMP  (cytosol)
   Genes: WP_093009456.1 or WP_093010775.1 or WP_093014346.1

9. Phosphoribosyl-AMP cyclohydrolase, EC 3.5.4.19
   H2O + 1-(5-Phosphoribosyl)-AMP => 1-(5-Phosphoribosyl)-5-[(5-phosphoribosylamino)methylideneamino]imidazole-4-carboxamide  (cytosol)
   Genes: WP_093009456.1 or WP_093010775.1 or WP_093014346.1

10. 1-(5-phosphoribosyl)-5-[(5-phosphoribosylamino)methylideneamino)imidazole-4-carboxamide isomerase, EC 5.3.1.16
   1-(5-Phosphoribosyl)-5-[(5-phosphoribosylamino)methylideneamino]imidazole-4-carboxamide <=> 5-[(5-phospho-1-deoxyribulos-1-ylamino)methylideneamino]-1-(5-phosphoribosyl)imidazole-4-carboxamide  (cytosol)
   Genes: WP_093009453.1

11. Imidazole-glycerol-3-phosphate synthase, EC 4.1.3.-
   L-Glutamine + 5-[(5-phospho-1-deoxyribulos-1-ylamino)methylideneamino]-1-(5-phosphoribosyl)imidazole-4-carboxamide => 5-Amino-1-(5-Phospho-D-ribosyl)imidazole-4-carboxamide + D-erythro-1-(Imidazol-4-yl)glycerol 3-phosphate + L-Glutamate + H+  (cytosol)
   Genes: WP_093009451.1 or WP_093009455.1 or (WP_093009451.1 and WP_093009455.1)

12. Imidazoleglycerol-phosphate dehydratase, EC 4.2.1.19
   D-erythro-1-(Imidazol-4-yl)glycerol 3-phosphate => H2O + 3-(Imidazol-4-yl)-2-oxopropyl phosphate  (cytosol)
   Genes: WP_093009450.1

Subsystem: Histidine metabolism